A KEGG organism pathway
Organism: Castor canadensis (American beaver) (Eukaryotes > Animals > Mammals > Rodents)
Genes are placed on KEGG's reference pathway by orthology. The organism may not use every step.

Interactions and regulation (reference wiring, genes placed by orthology):
- Egf group (Egf, Pdgfa, Pdgfb, Pdgfc, Pdgfd) activates Egfr group (Egfr, Pdgfra, Pdgfrb, 109702274 [PDGFRA]).
- Egfr group activates Grb2 and Pik3cd group (Pik3cd, Pik3ca, Pik3r3, Pik3r1, 109682554 [PIK3R1_2_3]).
- Grb2 activates Sos1/Sos2.
- Sos1/Sos2 activates Hras/Kras/Nras.
- Hras/Kras/Nras activates Raf1 and Ralgds group (Ralgds, 109677013 [RALGDS], 109677869 [RALGDS], 109678448 [RALGDS], 109683009 [RALGDS], 109690895 [RALGDS], 109699717 [RALGDS], 109701306 [RALGDS], 109701840 [RALGDS]).
- Hras/Kras/Nras indirectly activates Pld2/Pld1 and Plcg1.
- Raf1 indirectly activates Pld2/Pld1 and Chka/Chkb.
- Raf1 activates Map2k1/Map2k2 by phosphorylation.
- Map2k1/Map2k2 activates Mapk3/Mapk1 by phosphorylation.
- Mapk3/Mapk1 inhibits Pcyt1a/Pcyt1b by phosphorylation.
- Mapk3/Mapk1 induces expression of Pla2g4d group (Pla2g4d, Pla2g4f, Pla2g4a, Pla2g4e, 109697572 [PLA2G4], 109697577 [PLA2G4], 109697580 [PLA2G4], 109697581 [PLA2G4]).
- Ralgds group activates Mapk9/Mapk8/Mapk10.
- Ralgds group indirectly activates Pld2/Pld1 and Chka/Chkb.
- Mapk9/Mapk8/Mapk10 inhibits Pcyt1a/Pcyt1b by phosphorylation.
- Mapk9/Mapk8/Mapk10 induces expression of Pla2g4d group.
- Pik3cd group activates Phosphatidylinositol-3,4,5-trisphosphate.
- Pik3cd group indirectly activates Chka/Chkb and Pld2/Pld1.
- Phosphatidylinositol-3,4,5-trisphosphate activates Pdpk1.
- Pdpk1 activates Akt3/Akt2/Akt1.
- Akt3/Akt2/Akt1 inhibits Tsc1/Tsc2 by phosphorylation.
- Rheb activates Mtor.
- Mtor activates Rps6kb1/Rps6kb2 by phosphorylation.
- Mtor inhibits Eif4ebp1 by phosphorylation.
- Sp1 indirectly activates Slc44a1 group (Slc44a1, Slc44a5, Slc44a2, Slc44a4, Slc44a3, Slc22a1, Slc22a2, Slc22a3, Slc22a4, Slc22a5, 109679332 [SLC5A7], 109684794 [SLC22A4_5_21]).
- Hif1a indirectly activates Chka/Chkb.
- Phosphatidate activates Raf1, Mtor, Pip5k1a/Pip5k1c and Rac1/Rac2/Rac3.
- Rac1/Rac2/Rac3 indirectly activates Wasf1/Wasf2/Wasf3.
- Pip5k1a/Pip5k1c indirectly activates Was.
- Jun/Fos indirectly activates Chka/Chkb.
- Sp1 indirectly activates Pld2/Pld1.
- Sp1 indirectly activates Pcyt1a/Pcyt1b.
- Diacylglycerol activates Prkca/Prkcb/Prkcg.

Genes:
- Pip5k1a (109681221): phosphatidylinositol 4-phosphate 5-kinase type-1 alpha isoform X1 [K00889; EC 2.7.1.68]
- Pip5k1c (109697571): phosphatidylinositol 4-phosphate 5-kinase type-1 gamma isoform X1 [K00889; EC 2.7.1.68]
- Dgkk (109675375): diacylglycerol kinase kappa [K00901; EC 2.7.1.107]
- Dgkb (109676237): diacylglycerol kinase beta [K00901; EC 2.7.1.107]
- Dgkg (109690101): diacylglycerol kinase gamma [K00901; EC 2.7.1.107]
- Dgkz (109692006): diacylglycerol kinase zeta isoform X1 [K00901; EC 2.7.1.107]
- Dgkq (109693857): diacylglycerol kinase theta isoform X1 [K00901; EC 2.7.1.107]
- Dgkd (109695981): LOW QUALITY PROTEIN: diacylglycerol kinase delta [K00901; EC 2.7.1.107]
- Dgke (109696714): diacylglycerol kinase epsilon [K00901; EC 2.7.1.107]
- Dgka (109698574): diacylglycerol kinase alpha [K00901; EC 2.7.1.107]
- Dgkh (109700345): diacylglycerol kinase eta isoform X1 [K00901; EC 2.7.1.107]
- Pik3cd (109681900): phosphatidylinositol 4,5-bisphosphate 3-kinase catalytic subunit delta isoform isoform X1 [K00922; EC 2.7.1.153]
- Pik3ca (109689664): phosphatidylinositol 4,5-bisphosphate 3-kinase catalytic subunit alpha isoform isoform X1 [K00922; EC 2.7.1.153]
- Pcyt1a (109694511): choline-phosphate cytidylyltransferase A [K00968; EC 2.7.7.15]
- Pcyt1b (109697139): choline-phosphate cytidylyltransferase B [K00968; EC 2.7.7.15]
- Chpt1 (109690293): cholinephosphotransferase 1 isoform X1 [K00994; EC 2.7.8.2]
- 109678789: phospholipid phosphatase 2-like [K01080; EC 3.1.3.4, 3.1.3.113, 3.1.3.114, 3.1.3.115]
- Plpp2 (109686126): phospholipid phosphatase 2 isoform X1 [K01080; EC 3.1.3.4, 3.1.3.113, 3.1.3.114, 3.1.3.115]
- Plpp3 (109687259): phospholipid phosphatase 3 [K01080; EC 3.1.3.4, 3.1.3.113, 3.1.3.114, 3.1.3.115]
- Plpp1 (109691754): phospholipid phosphatase 1 isoform X1 [K01080; EC 3.1.3.4, 3.1.3.113, 3.1.3.114, 3.1.3.115]
- Pld2 (109684749): LOW QUALITY PROTEIN: phospholipase D2 [K01115; EC 3.1.4.4]
- Pld1 (109694743): phospholipase D1 [K01115; EC 3.1.4.4]
- Plcg1 (109683399): 1-phosphatidylinositol 4,5-bisphosphate phosphodiesterase gamma-1 [K01116; EC 3.1.4.11]
- Pik3r3 (109682432): phosphatidylinositol 3-kinase regulatory subunit gamma [K02649]
- 109682554: phosphatidylinositol 3-kinase regulatory subunit beta [K02649]
- Pik3r1 (109694666): phosphatidylinositol 3-kinase regulatory subunit alpha isoform X1 [K02649]
- Prkca (109687351): protein kinase C alpha type isoform X1 [K02677; EC 2.7.11.13]
- Hras (109698042): GTPase HRas isoform X1 [K02833]
- Sos1 (109685242): son of sevenless homolog 1 [K03099]
- Sos2 (109686538): son of sevenless [K03099]
- Egf (109700925): LOW QUALITY PROTEIN: pro-epidermal growth factor [K04357]
- Pdgfa (109684500): platelet-derived growth factor subunit A isoform X1 [K04359]
- Egfr (109693753): epidermal growth factor receptor isoform X1 [K04361; EC 2.7.10.1]
- Pdgfra (109685094): LOW QUALITY PROTEIN: platelet-derived growth factor receptor alpha [K04363; EC 2.7.10.1]
- 109702274: LOW QUALITY PROTEIN: platelet-derived growth factor receptor alpha-like [K04363; EC 2.7.10.1]
- Grb2 (109681589): growth factor receptor-bound protein 2 isoform X1 [K04364]
- Raf1 (109694940): RAF proto-oncogene serine/threonine-protein kinase isoform X1 [K04366; EC 2.7.11.1]
- Map2k1 (109687824): dual specificity mitogen-activated protein kinase kinase 1 isoform X1 [K04368; EC 2.7.12.2]
- Map2k2 (109687808): dual specificity mitogen-activated protein kinase kinase 2 isoform X1 [K04369; EC 2.7.12.2]
- Mapk3 (109683259): mitogen-activated protein kinase 3 [K04371; EC 2.7.11.24]
- Mapk1 (109684381): mitogen-activated protein kinase 1 isoform X1 [K04371; EC 2.7.11.24]
- Fos (109694000): proto-oncogene c-Fos [K04379]
- Rac1 (109692922): ras-related C3 botulinum toxin substrate 1 [K04392]
- Mapk9 (109686728): mitogen-activated protein kinase 9 isoform X1 [K04440; EC 2.7.11.24]
- Mapk8 (109686738): mitogen-activated protein kinase 8 isoform X1 [K04440; EC 2.7.11.24]
- Mapk10 (109703004): mitogen-activated protein kinase 10-like [K04440; EC 2.7.11.24]
- Jun (109700777): transcription factor AP-1 [K04448]
- Akt3 (109686235): RAC-gamma serine/threonine-protein kinase [K04456; EC 2.7.11.1]
- Akt2 (109688536): RAC-beta serine/threonine-protein kinase isoform X1 [K04456; EC 2.7.11.1]
- Akt1 (109691810): RAC-alpha serine/threonine-protein kinase isoform X1 [K04456; EC 2.7.11.1]
- Sp1 (109684073): transcription factor Sp1 [K04684]
- Rps6kb1 (109685124): ribosomal protein S6 kinase beta-1 isoform X1 [K04688; EC 2.7.11.1]
- Rps6kb2 (109688624): ribosomal protein S6 kinase beta-2 [K04688; EC 2.7.11.1]
- Pdgfrb (109685664): platelet-derived growth factor receptor beta [K05089; EC 2.7.10.1]
- Pdgfc (109701575): platelet-derived growth factor C [K05450]
- Pdgfd (109702404): platelet-derived growth factor D [K05450]
- Was (109675666): wiskott-Aldrich syndrome protein [K05747]
- Wasf2 (109696055): wiskott-Aldrich syndrome protein family member 2 isoform X1 [K05748]
- Wasf1 (109685392): wiskott-Aldrich syndrome protein family member 1 [K05753]
- Wasf3 (109678987): LOW QUALITY PROTEIN: wiskott-Aldrich syndrome protein family member 3 [K06083]
- Lypla1 (109695470): acyl-protein thioesterase 1 [K06128; EC 3.1.1.5]
- Pdpk1 (109689940): 3-phosphoinositide-dependent protein kinase 1 isoform X1 [K06276; EC 2.7.11.1]
- Slc44a1 (109683776): choline transporter-like protein 1 [K06515]
- Mtor (109689656): serine/threonine-protein kinase mTOR [K07203; EC 2.7.11.1]
- Eif4ebp1 (109688934): eukaryotic translation initiation factor 4E-binding protein 1 [K07205]
- Tsc1 (109691000): LOW QUALITY PROTEIN: hamartin [K07206]
- Tsc2 (109690162): tuberin isoform X1 [K07207]
- Rheb (109685266): GTP-binding protein Rheb [K07208]
- Kras (109687060): GTPase KRas [K07827]
- Nras (109696062): GTPase NRas [K07828]
- Rac2 (109698248): ras-related C3 botulinum toxin substrate 2 isoform X1 [K07860]
- Rac3 (109702872): ras-related C3 botulinum toxin substrate 3 isoform X1 [K07861]
- Slc22a1 (109682989): LOW QUALITY PROTEIN: solute carrier family 22 member 1 [K08198]
- Slc22a2 (109682992): LOW QUALITY PROTEIN: solute carrier family 22 member 2 [K08199]
- Slc22a3 (109685409): solute carrier family 22 member 3 [K08200]
- Slc22a4 (109684780): solute carrier family 22 member 4 isoform X1 [K08202]
- 109684794: solute carrier family 22 member 5 [K08202]
- Slc22a5 (109694183): solute carrier family 22 member 5 [K08202]
- Hif1a (109682911): hypoxia-inducible factor 1-alpha isoform X1 [K08268]
- 109677013: ral guanine nucleotide dissociation stimulator [K08732]
- 109677869: ral guanine nucleotide dissociation stimulator [K08732]
- 109678448: ral guanine nucleotide dissociation stimulator [K08732]
- 109683009: ral guanine nucleotide dissociation stimulator [K08732]
- 109690895: ral guanine nucleotide dissociation stimulator [K08732]
- Ralgds (109690997): ral guanine nucleotide dissociation stimulator isoform X1 [K08732]
- 109699717: ral guanine nucleotide dissociation stimulator [K08732]
- 109701306: ral guanine nucleotide dissociation stimulator [K08732]
- 109701840: ral guanine nucleotide dissociation stimulator [K08732]
- Chka (109692078): choline kinase alpha isoform X1 [K14156; EC 2.7.1.32, 2.7.1.82]
- Chkb (109697459): choline\/ethanolamine kinase [K14156; EC 2.7.1.32, 2.7.1.82]
- 109679332: LOW QUALITY PROTEIN: high affinity choline transporter 1-like [K14387]
- Slc44a3 (109686563): choline transporter-like protein 3 [K15282]
- Slc44a5 (109681132): choline transporter-like protein 5 [K15377]
- Slc44a2 (109689046): choline transporter-like protein 2 isoform X1 [K15377]
- Slc44a4 (109689590): choline transporter-like protein 4 isoform X1 [K15377]
- Pla2g4d (109678488): LOW QUALITY PROTEIN: cytosolic phospholipase A2 delta [K16342; EC 3.1.1.4]
- Pla2g4f (109682660): LOW QUALITY PROTEIN: cytosolic phospholipase A2 zeta [K16342; EC 3.1.1.4]
- Pla2g4a (109685136): cytosolic phospholipase A2 [K16342; EC 3.1.1.4]
- Pla2g4e (109693126): cytosolic phospholipase A2 epsilon [K16342; EC 3.1.1.4]
- 109697572: cytosolic phospholipase A2 gamma-like isoform X1 [K16342; EC 3.1.1.4]
- 109697577: cytosolic phospholipase A2 gamma-like [K16342; EC 3.1.1.4]
- 109697580: cytosolic phospholipase A2 gamma-like [K16342; EC 3.1.1.4]
- 109697581: cytosolic phospholipase A2 gamma-like [K16342; EC 3.1.1.4]
- Pdgfb (109692977): platelet-derived growth factor subunit B isoform X1 [K17386]
- Gpcpd1 (109695566): glycerophosphocholine phosphodiesterase GPCPD1 isoform X1 [K18695; EC 3.1.4.2]
- Prkcb (109683738): protein kinase C beta type [K19662; EC 2.7.11.13]
- Prkcg (109693140): protein kinase C gamma type isoform X1 [K19663; EC 2.7.11.13]

Name of this pathway: Choline metabolism in cancer - Castor canadensis (American beaver)
KEGG pathway ccan05231
Class: Human Diseases > Cancer: overview
